Organism: Ceratophyllum demersum
Source: MapMan bin assignment (PLAZA 5.0)

Genes assigned to this bin (5):
CDE01G0653, CDE06G1121, CDE10G0178, CDE10G1111, CDE12G0954

MapMan bin: Phytohormone action > signalling peptides > CRP (cysteine-rich-peptide) category > RALF/RALFL-peptide activity > RALF/RALFL-precursor polypeptide
Identifier: 11.10.2.4.1
Parent bin: Phytohormone action > signalling peptides > CRP (cysteine-rich-peptide) category > RALF/RALFL-peptide activity
